Tetrahydrofolate interconversion in Actinokineospora auranticolor

Class: One-carbon metabolism. Proteins placed by automatic annotation (unreviewed entries).

Member: glycine hydroxymethyltransferase (EC 2.1.2.1). Genes: glyA (CLV40_1402, A0A2S6GC73), glyA (CLV40_13117, A0A2S6GD34), glyA (CLV40_12795, A0A2S6GEB1)
  (6R)-5,10-methylene-5,6,7,8-tetrahydrofolate + glycine + H2O = (6S)-5,6,7,8-tetrahydrofolate + L-serine [RHEA:15481]
Member: methylenetetrahydrofolate reductase (NADH) (EC 1.5.1.54); methylenetetrahydrofolate reductase [NAD(P)H] (EC 1.5.1.20). Genes: CLV40_12124 (A0A2S6GG21)
  (6S)-5-methyl-5,6,7,8-tetrahydrofolate + NAD(+) = (6R)-5,10-methylene-5,6,7,8-tetrahydrofolate + NADH + H(+) [RHEA:19821]
Member: methylenetetrahydrofolate dehydrogenase (NADP(+)) (EC 1.5.1.5); methenyltetrahydrofolate cyclohydrolase (EC 3.5.4.9). Genes: folD (CLV40_103273, A0A2S6GWT0), folD (CLV40_101373, A0A2S6H149)
  (6R)-5,10-methylene-5,6,7,8-tetrahydrofolate + NADP(+) = (6R)-5,10-methenyltetrahydrofolate + NADPH [RHEA:22812]
  (6R)-5,10-methenyltetrahydrofolate + H2O = (6R)-10-formyltetrahydrofolate + H(+) [RHEA:23700]
